Cobalamine/B12 biosynthesis in Phycicoccus endophyticus JCM 31784

Genome GCF_014395645.1 (Actinomycetota); 16 of 24 orthologous groups present.

- CysG, Uroporphyrinogen-III C-methyltransferase (COG0007; EC 2.1.1.107): H9L10_RS03850 (WP_166102431.1, 339 aa), H9L10_RS06625 (WP_166098679.1, 400 aa), H9L10_RS10775 (WP_166100265.1, 540 aa)
- CobF, Precorrin-2 methylase (COG2243; EC 2.1.1.130): H9L10_RS03905 (WP_166097502.1, 531 aa), H9L10_RS03930 (WP_166097511.1, 267 aa)
- CobJ, Precorrin-3B methylase (COG1010; EC 2.1.1.131): H9L10_RS03905 (WP_166097502.1, 531 aa)
- CobM, Precorrin-4 methylase (COG2875; EC 2.1.1.133;EC 2.1.1.271): H9L10_RS03880 (WP_166097494.1, 260 aa)
- CobK, Precorrin-6x reductase (COG2099; EC 1.3.1.54): H9L10_RS03830 (WP_229661743.1, 250 aa)
- CobL, Precorrin-6B methylase 1 (COG2241; EC 2.1.1.132): H9L10_RS15915 (WP_262500258.1, 230 aa)
- CobL, Precorrin-6B methylase 2 (COG2242; EC 2.1.1.132): H9L10_RS15920 (WP_262500259.1, 199 aa)
- CobH, Precorrin-8X methylmutase CbiC/CobH (COG2082; EC 5.4.99.61): H9L10_RS03910 (WP_166097505.1, 223 aa)
- CobN, Cobalamin biosynthesis protein CobN, Mg-chelatase (COG1429; EC 6.6.1.2): H9L10_RS03920 (WP_166097509.1, 1214 aa)
- BtuR, ATP:corrinoid adenosyltransferase (COG2109; EC 2.5.1.17): H9L10_RS03865 (WP_166102433.1, 204 aa)
- PduO, Cob(II)alamin adenosyltransferase (COG2096; EC 2.5.1.17): H9L10_RS08695 (WP_166100821.1, 206 aa)
- CbiB, Cobalamin biosynthesis protein CobD/CbiB (COG1270; EC 6.3.1.10): H9L10_RS03835 (WP_262500255.1, 228 aa), H9L10_RS15900 (WP_262500256.1, 86 aa)
- CobU, Adenosyl cobinamide kinase/adenosyl cobinamide phosphate guanylyltransferase (COG2087; EC 2.7.7.62;EC 2.7.1.156): H9L10_RS03840 (WP_166102427.1, 176 aa)
- CobS, Cobalamin synthase CobS (adenosylcobinamide-GDP ribazoletransferase) (COG0368; EC 2.7.8.26): H9L10_RS03845 (WP_166102429.1, 261 aa)
- SirB, Sirohydrochlorin ferrochelatase (COG2138; EC 4.99.1.3): H9L10_RS04095 (WP_166097584.1, 233 aa)
- CobT, NaMN:DMB phosphoribosyltransferase (COG2038; EC 2.4.2.21): H9L10_RS15935 (WP_240920857.1, 295 aa)
Not found in this genome: CobB (COG1797), CobT2 (COG4547), CobQ (COG1492), CobY (COG2266), CbiK (COG4822), CbiG (COG2073), CbiD (COG1903), CbiZ (COG1865)
